# RNA biosynthesis > transcriptional regulation > Homeobox  transcription factor superfamily > transcription factor (HOX)

Organism: Punica granatum
Source: MapMan bin assignment (PLAZA 5.0)

Genes assigned to this bin (2):
- PGR102G1223
- PGR119G1869

Identifier: 15.5.3.7
Parent bin: RNA biosynthesis > transcriptional regulation > Homeobox  transcription factor superfamily
